LPS lipid A biosynthesis in Thermodesulfobacterium geofontis OPF15

Class: Bacterial outer membrane biogenesis. Proteins placed by automatic annotation (unreviewed entries).

Member: UDP-3-O-(3-hydroxymyristoyl)glucosamine N-acyltransferase (EC 2.3.1.191). Genes: lpxD (TOPB45_0564, F8C4K0)
  a UDP-3-O-[(3R)-3-hydroxyacyl]-alpha-D-glucosamine + a (3R)-hydroxyacyl-[ACP] = a UDP-2-N,3-O-bis[(3R)-3-hydroxyacyl]-alpha-D-glucosamine + holo-[ACP] + H(+) [RHEA:53836]
